Organism: Candidatus Pseudoramibacter fermentans. Proteins placed by automatic annotation (unreviewed entries).

Sub-pathway: L-tryptophan from chorismate
Step 2 of 5: anthranilate phosphoribosyltransferase (EC 2.4.2.18). Genes: trpD (FRC53_03540, A0A6L5GQT7)
  N-(5-phospho-beta-D-ribosyl)anthranilate + diphosphate = 5-phospho-alpha-D-ribose 1-diphosphate + anthranilate [RHEA:11768]
Step 3 of 5: phosphoribosylanthranilate isomerase (EC 5.3.1.24). Genes: trpF (FRC53_03550, A0A6L5GRM6)
  N-(5-phospho-beta-D-ribosyl)anthranilate = 1-(2-carboxyphenylamino)-1-deoxy-D-ribulose 5-phosphate [RHEA:21540]
Step 4 of 5: indole-3-glycerol-phosphate synthase (EC 4.1.1.48). Genes: trpC (FRC53_03545, A0A6L5GQH0)
  1-(2-carboxyphenylamino)-1-deoxy-D-ribulose 5-phosphate + H(+) = (1S,2R)-1-C-(indol-3-yl)glycerol 3-phosphate + CO2 + H2O [RHEA:23476]
Step 5 of 5: tryptophan synthase (EC 4.2.1.20). Genes: trpB (FRC53_03555, A0A6L5GQH2), trpA (FRC53_03560, A0A6L5GR02)
  (1S,2R)-1-C-(indol-3-yl)glycerol 3-phosphate + L-serine = D-glyceraldehyde 3-phosphate + L-tryptophan + H2O [RHEA:10532]

Pathway: L-tryptophan biosynthesis (amino-acid biosynthesis) in Candidatus Pseudoramibacter fermentans.
